Glycine biosynthesis in Psychrobacillus lasiicapitis

Class: Amino-acid biosynthesis. Proteins placed by automatic annotation (unreviewed entries).

Sub-pathway: glycine from L-serine
Step 1 of 1: glycine hydroxymethyltransferase (EC 2.1.2.1). Genes: glyA (FG382_05660, A0A544TBW7)
  (6R)-5,10-methylene-5,6,7,8-tetrahydrofolate + glycine + H2O = (6S)-5,6,7,8-tetrahydrofolate + L-serine [RHEA:15481]
